Pathway: ABC transporters - Rhizobium favelukesii
KEGG pathway rhl02010
Organism: Rhizobium favelukesii (Prokaryotes > Bacteria > Alphaproteobacteria > Rhizobium)
Derived from the reference map by orthology, which does not show that the pathway is active here.
Class: Environmental Information Processing > Membrane transport

Interactions and regulation (reference wiring, genes placed by orthology)
Key: -> activation, -| inhibition, => induced expression, =| repressed expression, --- binding, -+- dissociation, ..> indirect effect, -/- lost interaction, ... state change.
Sulfate/Thiosulfate is linked to the complex of cysA2 + cysW + cysT (relation type not given)
Orthophosphate is linked to the complex of pstB + pstA + pstC + pstS (relation type not given)
Nitrate/Nitrite/Cyanate is linked to the complex of nrtB + nrtA (relation type not given)
Orthophosphoric monoester is linked to the complex of phnC + phnE1/phnE3/phnE5 + LPU83_0284 [phnD] (relation type not given)
Lipopolysaccharide is linked to LPU83_pLPU83d1091 [wzt] (relation type not given)
Taurine is linked to the complex of tauB + tauC + tauA (relation type not given)
Alkanesulfonate is linked to the complex of ssuB/LPU83_pLPU83c0098 [ssuB]/LPU83_pLPU83c0136 [ssuB] + tauC group (tauC, LPU83_2207 [ssuC], LPU83_pLPU83c0097 [ssuC], LPU83_pLPU83c0137 [ssuC], LPU83_pLPU83c0246 [ssuC]) + ssuA group (ssuA, ssuA3, LPU83_pLPU83c0099 [ssuA], LPU83_pLPU83c0135 [ssuA], LPU83_pLPU83c0245 [ssuA]) (relation type not given)
Octopine/Nopaline is linked to the complex of occP1/occP3 + occQ1/occQ3 + occM1/occM3 + occT1/occT3 (relation type not given)
Spermidine/Putrescine is linked to the complex of potG/LPU83_pLPU83c0679 [potA] + LPU83_pLPU83c0677 [potB] + potC/LPU83_pLPU83c0676 [potC] + potD1/LPU83_pLPU83c0678 [potD] (relation type not given)
Thiamine is linked to the complex of LPU83_4065 [thiQ] + thiP + LPU83_4067 [thiB] (relation type not given)
Fe3+ is linked to the complex of afuC/sfuC + afuB1/sfuB + afuA/sfuA/LPU83_3583 [afuA] (relation type not given)
Molybdate is linked to the complex of modC + modB + modA (relation type not given)
L-Cystine is linked to the complex of LPU83_4097 [tcyC] + LPU83_4096 [tcyB] + LPU83_4095 [tcyA] (relation type not given)
L-Amino acid is linked to the complex of aapP + aapM + aapQ + aapJ (relation type not given)
Lipoprotein is linked to the complex of LPU83_1675 [lolD] + macB1 (relation type not given)
Putrescine is linked to the complex of potI + potG + potF + potH (relation type not given)
Lipopolysaccharide is linked to the complex of LPU83_0494 [lptB] + LPU83_1409 [lptG] + LPU83_1410 [lptF] (relation type not given)
Heme is linked to the complex of ccmA + ccmB + ccmC (relation type not given)
Maltose/Maltodextrin is linked to thuK group (thuK, smoK, malK1, malK3, malK5, lacK1, malK7, ugpC, ugpC1, msmX, ugpC3, yurJ, ugpC5, ugpC7, aglK1, LPU83_0171 [malK], LPU83_2782 [malK], LPU83_2045 [msmX], LPU83_2146 [msmX], LPU83_pLPU83c0043 [msmX], LPU83_pLPU83c0107 [msmX], LPU83_pLPU83c0146 [msmX], LPU83_pLPU83c0204 [msmX], LPU83_pLPU83c0522 [msmX], LPU83_pLPU83d0148 [msmX], LPU83_pLPU83d0586 [msmX]) (relation type not given)
Betaine/Choline/L-Proline is linked to the complex of proV/opuAA/LPU83_1794 [proV] + proW/LPU83_1795 [proW]/LPU83_1796 [proW] + proX group (proX, LPU83_1793 [proX], LPU83_2114 [proX], LPU83_3733 [proX], LPU83_pLPU83d1299 [proX]) (relation type not given)
Betaine/Choline/L-Proline is linked to the complex of LPU83_0560 [opuA] + LPU83_0559 [opuBD]/LPU83_0561 [opuBD] + LPU83_0562 [opuC] (relation type not given)
Galactose oligosaccharide/Cyclomaltodextrin/Maltodextrin is linked to thuK group (relation type not given)
Hydroxyproline is linked to the complex of LPU83_0074 [lhpP] + LPU83_0075 [lhpM] + glnQ + occM (relation type not given)
L-Valine/L-Leucine/L-Isoleucine is linked to the complex of braG/livF/LPU83_pLPU83d0047 [livF] + braF group (braF, livG, LPU83_3297 [livG], LPU83_pLPU83d0048 [livG]) + livM group (livM, braE, LPU83_3294 [livM], LPU83_pLPU83d0045 [livM]) + braD group (braD, LPU83_1423 [livH], LPU83_3295 [livH], LPU83_pLPU83c0414 [livH], LPU83_pLPU83d0046 [livH]) + braC group (braC, livK, LPU83_2317 [livK], LPU83_3298 [livK], LPU83_pLPU83c0411 [livK], LPU83_pLPU83d0049 [livK], LPU83_pLPU83d0119 [livK], LPU83_pLPU83d0821 [livK]) (relation type not given)
Melibiose/Raffinose/Isomaltotriose is linked to the complex of ugpC group (ugpC, ugpC1, msmX, ugpC3, yurJ, smoK, ugpC5, ugpC7, aglK1, LPU83_2045 [msmX], LPU83_2146 [msmX], LPU83_pLPU83c0043 [msmX], LPU83_pLPU83c0107 [msmX], LPU83_pLPU83c0146 [msmX], LPU83_pLPU83c0204 [msmX], LPU83_pLPU83c0522 [msmX], LPU83_pLPU83d0148 [msmX], LPU83_pLPU83d0586 [msmX]) + LPU83_2784 [msmG] group (LPU83_2784 [msmG], LPU83_pLPU83c0524 [msmG], LPU83_pLPU83d0520 [msmG], LPU83_pLPU83d1293 [msmG], LPU83_pLPU83d1794 [msmG]) + LPU83_2785 [msmF] group (LPU83_2785 [msmF], LPU83_pLPU83c0525 [msmF], LPU83_pLPU83d0521 [msmF], LPU83_pLPU83d1292 [msmF], LPU83_pLPU83d1795 [msmF]) + LPU83_2786 [msmE] group (LPU83_2786 [msmE], LPU83_pLPU83c0526 [msmE], LPU83_pLPU83d0522 [msmE], LPU83_pLPU83d1291 [msmE], LPU83_pLPU83d1796 [msmE]) (relation type not given)
Lactose/L-Arabinose is linked to the complex of lacK3 + LPU83_pLPU83d1900 [lacG] + lacF + LPU83_pLPU83d1902 [lacE] (relation type not given)
Mannitol/D-Sorbitol is linked to the complex of thuK group + smoG + smoF + smoE (relation type not given)
D-Methionine is linked to the complex of metN + LPU83_pLPU83d1876 [metI] + metQ (relation type not given)
Urea is linked to the complex of LPU83_pLPU83c0344 [urtE] + LPU83_pLPU83c0343 [urtD] + LPU83_pLPU83c0342 [urtC] + LPU83_pLPU83c0341 [urtB] + LPU83_pLPU83c0340 [urtA] (relation type not given)
Sucrose/Maltose/alpha,alpha-Trehalose is linked to the complex of aglE + aglK group (aglK, ugpC, ugpC1, msmX, ugpC3, yurJ, smoK, ugpC5, ugpC7, aglK1, LPU83_2045 [msmX], LPU83_2146 [msmX], LPU83_pLPU83c0043 [msmX], LPU83_pLPU83c0107 [msmX], LPU83_pLPU83c0146 [msmX], LPU83_pLPU83c0204 [msmX], LPU83_pLPU83c0522 [msmX], LPU83_pLPU83d0148 [msmX], LPU83_pLPU83d0586 [msmX]) + aglG + aglF (relation type not given)
Digalacturonate is linked to the complex of LPU83_pLPU83d0758 [aguG] + LPU83_pLPU83d0757 [aguF] + LPU83_pLPU83d0756 [aguE] (relation type not given)
Oligopeptide is linked to the complex of oppF + oppD + oppC + oppB + oppA (relation type not given)
Dipeptide/Heme/5-Aminolevulinate is linked to the complex of dppF1 + dppD1 + dppC1 + dppB1 + dppA1 (relation type not given)
alpha,alpha-Trehalose/Maltose is linked to the complex of smoK group (thuK, smoK, malK1, malK3, malK5, lacK1, malK7, LPU83_0171 [malK], LPU83_2782 [malK]) + thuG + thuF/LPU83_pLPU83d1420 [thuF] + thuE/LPU83_pLPU83d1418 [thuE] (relation type not given)
Cellobiose is linked to ugpC group (relation type not given)
alpha-1,5-L-Arabinobiose/alpha-1,5-L-Arabinotriose/alpha-1,5-L-Arabinotetraose is linked to ugpC group (relation type not given)
Chitobiose is linked to ugpC group (relation type not given)
Phospholipid is linked to the complex of LPU83_2259 [mlaF] + LPU83_2258 [mlaE] + LPU83_2260 [mlaD] (relation type not given)
Fe(III)hydroxamate is linked to fhuC (relation type not given)
D-Glucose/D-Mannose is linked to the complex of ugpC group + LPU83_2044 [gtsC]/LPU83_2145 [gtsC] + LPU83_2043 [gtsB]/LPU83_2144 [gtsB] + LPU83_2042 [gtsA]/LPU83_2143 [gtsA] (relation type not given)
Adenosine/Inosine/Uridine is linked to the complex of bmpA group (bmpA, LPU83_0238 [bmpA], LPU83_pLPU83c0216 [bmpA], LPU83_pLPU83c0717 [bmpA], LPU83_pLPU83d0290 [bmpA]) + LPU83_0235 [nupC] group (LPU83_0235 [nupC], LPU83_2445 [nupC], LPU83_pLPU83c0212 [nupC], LPU83_pLPU83c0719 [nupC], LPU83_pLPU83d0287 [nupC]) + LPU83_0237 [nupA] group (LPU83_0237 [nupA], LPU83_2443 [nupA], LPU83_pLPU83c0214 [nupA], LPU83_pLPU83c0722 [nupA], LPU83_pLPU83d0289 [nupA]) + LPU83_0236 [nupB] group (LPU83_0236 [nupB], LPU83_2444 [nupB], LPU83_pLPU83c0213 [nupB], LPU83_pLPU83c0718 [nupB], LPU83_pLPU83d0288 [nupB]) (relation type not given)
Zinc cation is linked to the complex of znuC + LPU83_2156 [znuB] + LPU83_2154 [znuA] (relation type not given)
D-Xylose is linked to the complex of xylG/LPU83_pLPU83d1810 [xylG] + xylH/LPU83_pLPU83d1811 [xylH] + xylF/LPU83_pLPU83d1809 [xylF] (relation type not given)
AI-2/D-Ribose/D-Xylose is linked to the complex of rbsA1 group (rbsA1, rbsA5, rbsA7, LPU83_0228 [rbsA], LPU83_0567 [rbsA], LPU83_3663 [rbsA], LPU83_pLPU83c0194 [rbsA], LPU83_pLPU83d1139 [rbsA], LPU83_pLPU83d1706 [rbsA]) + lsrC group (lsrC, rbsC1, rbsC3, rbsC7, rbsC11, rbsC, LPU83_0229 [rbsC], LPU83_2199 [rbsC], LPU83_3662 [rbsC], LPU83_pLPU83c0195 [rbsC], LPU83_pLPU83d1140 [rbsC], LPU83_pLPU83d1705 [rbsC]) + rbsB1 group (rbsB1, rbsB3, LPU83_0568 [rbsB], LPU83_2202 [rbsB], LPU83_3661 [rbsB], LPU83_pLPU83c0193 [rbsB], LPU83_pLPU83c0389 [rbsB], LPU83_pLPU83d0376 [rbsB], LPU83_pLPU83d1138 [rbsB], LPU83_pLPU83d1707 [rbsB]) (relation type not given)
D-Galactofuranose is linked to the complex of LPU83_2447 [ytfQ] + LPU83_2448 [ytfR] + yjfF/LPU83_2449 [ytfT] (relation type not given)
Biotin is linked to the complex of bioN + bioM + bioY (relation type not given)
D-Fructose is linked to the complex of CYSA + frcC + frcB (relation type not given)
D-Rhamnose is linked to the complex of rbsA3 + LPU83_pLPU83d1546 [rhaQ] + LPU83_pLPU83d1547 [rhaP] + LPU83_pLPU83d1549 [rhaS] (relation type not given)
Erythritol is linked to the complex of LPU83_pLPU83c0532 [eryE] + LPU83_pLPU83c0531 [eryF] + LPU83_pLPU83c0534 [eryG] (relation type not given)
Biotin is linked to bioY (relation type not given)
sn-Glycerol 3-phosphate is linked to the complex of ugpC + ugpE + ugpA + ugpB (relation type not given)
myo-Inositol is linked to the complex of LPU83_4168 [inositol transport system ATP-binding protein] + LPU83_4169 [inositol transport system permease protein] + mocB1/mocB3 (relation type not given)
Inositol 1-phosphate is linked to the complex of LPU83_2371 [inoK] + LPU83_2372 [inoG] + LPU83_2373 [inoF] + LPU83_2374 [inoE] (relation type not given)
Glycerol is linked to the complex of potA1 + LPU83_2057 [glpQ] + LPU83_2056 [glpP] + LPU83_2059 [glpV] + potA3 (relation type not given)

Genes
sbp (LPU83_pLPU83d0062): Sulfate-binding protein [K23163]
cysT (LPU83_pLPU83d0063): putative sulfate transport system permease protein cysT [K02046]
cysW (LPU83_pLPU83d0064): Sulfate transport system permease protein CysW [K02047]
cysA2 (LPU83_pLPU83d0065): Sulfate/thiosulfate import ATP-binding protein CysA 2 [K02045; EC 7.3.2.3]
nrtA (LPU83_pLPU83c0283): Nitrate transport protein nrtA [K15576]
nrtB (LPU83_pLPU83c0282): Nitrate transport permease protein nrtB [K15577]
tauA (LPU83_pLPU83d1872): Taurine-binding periplasmic protein [K15551]
tauC (LPU83_pLPU83d1874): Taurine transport system permease protein tauC [K15552]
tauB (LPU83_pLPU83d1873): Taurine import ATP-binding protein TauB [K10831; EC 7.6.2.7]
ssuA (LPU83_2205): putative aliphatic sulfonate substrate binding component of ABC transporter [K15553]
LPU83_pLPU83c0099: sulfonate/nitrate/taurine transport system substrate-binding protein [K15553]
LPU83_pLPU83c0135: sulfonate/nitrate/taurine transport system substrate-binding protein [K15553]
LPU83_pLPU83c0245: putative aliphatic sulfonates-binding protein [K15553]
ssuA3 (LPU83_pLPU83c0335): putative aliphatic sulfonates-binding protein [K15553]
LPU83_2207: putative aliphatic sulphonate ABC transporter [K15554]
LPU83_pLPU83c0097: putative ABC transporter permease protein ytlD [K15554]
LPU83_pLPU83c0137: putative ABC transporter permease protein ytlD [K15554]
LPU83_pLPU83c0246: putative aliphatic sulfonates transport permease protein ssuC [K15554]
tauC (LPU83_pLPU83c0247): putative aliphatic sulfonates transport permease protein ssuC [K15554]
ssuB (LPU83_2208): aliphatic sulphonate ABC transporter [K15555; EC 7.6.2.14]
LPU83_pLPU83c0098: putative ABC transporter ATP-binding protein MJ0412 [K15555; EC 7.6.2.14]
LPU83_pLPU83c0136: putative ABC transporter ATP-binding protein MJ0412 [K15555; EC 7.6.2.14]
ssuB (LPU83_pLPU83c0244): sulfonate/nitrate/taurine transport system ATP-binding protein [K15555; EC 7.6.2.14]
modA (LPU83_4128): Molybdate-binding periplasmic protein [K02020]
modB (LPU83_4127): Molybdenum transport system permease protein [K02018]
modC (LPU83_4126): molybdate transport system ATP-binding protein [K02017; EC 7.3.2.5]
afuA (LPU83_2640): putative protein HI0131 [K02012]
LPU83_3583: iron(III) transport system substrate-binding protein [K02012]
sfuA (LPU83_4040): iron(III) ABC transporter, substrate-binding protein [K02012]
afuB1 (LPU83_2638): Ferric transport system permease protein fbpB [K02011]
sfuB (LPU83_4039): iron(III) ABC transporter, permease protein [K02011]
afuC (LPU83_2637): ABC transporter related [K02010; EC 7.2.2.7]
sfuC (LPU83_4038): iron(III) ABC transporter, ATP-binding protein [K02010; EC 7.2.2.7]
LPU83_4067: ABC transporter, substrate binding protein [K02064]
thiP (LPU83_4066): Thiamine transport system permease protein [K02063]
LPU83_4065: ABC transporter ATP-binding protein [K02062; EC 7.6.2.15]
potD1 (LPU83_pLPU83c0184): Spermidine/putrescine-binding periplasmic protein 2 SPBP [K11069]
LPU83_pLPU83c0678: Spermidine/putrescine-binding periplasmic protein SPBP [K11069]
potC (LPU83_pLPU83c0182): Spermidine/putrescine transport system permease protein potC [K11070]
LPU83_pLPU83c0676: Putrescine transport system permease protein potI [K11070]
LPU83_pLPU83c0677: Spermidine/putrescine transport system permease protein potB [K11071]
potG (LPU83_pLPU83c0181): putrescine transport system ATP-binding protein [K11072; EC 7.6.2.11]
LPU83_pLPU83c0679: putative spermidine/putrescine transport system ATP-binding protein [K11072; EC 7.6.2.11]
potF (LPU83_0853): Spermidine/putrescine-binding periplasmic protein SPBP [K11073]
potI (LPU83_0856): putrescine transport system permease protein [K11074]
potH (LPU83_0855): Putrescine transport system permease protein potH [K11075]
potG (LPU83_0854): putrescine transport system ATP-binding protein [K11076; EC 7.6.2.16]
LPU83_1793: putative substrate-binding component of ABC transporter [K02002]
LPU83_2114: putative amino acid ABC transporter, substrate-binding protein [K02002]
proX (LPU83_2989): Glycine betaine-binding periplasmic protein [K02002]
LPU83_3733: Glycine betaine-binding periplasmic protein [K02002]
LPU83_pLPU83d1299: ABC-type proline/glycine betaine transport system, periplasmic component [K02002]
LPU83_1795: Glycine betaine transport system permease protein opuAB [K02001]
LPU83_1796: Glycine betaine transport system permease protein opuAB [K02001]
proW (LPU83_2990): Glycine betaine transport system permease protein opuAB [K02001]
proW (LPU83_pLPU83d1298): Glycine betaine/L-proline transport system permease protein proW [K02001]
LPU83_1794: glycine betaine/proline transport system ATP-binding protein [K02000; EC 7.6.2.9]
proV (LPU83_2991): glycine betaine/proline transport system ATP-binding protein [K02000; EC 7.6.2.9]
opuAA (LPU83_pLPU83d1297): Glycine betaine transport ATP-binding protein OpuAA [K02000; EC 7.6.2.9]
LPU83_0562: putative osmoprotectant uptake system substrate-binding protein osmF [K05845]
LPU83_0559: putative osmoprotectant uptake system permease protein yehW [K05846]
LPU83_0561: putative osmoprotectant uptake system permease protein yehY [K05846]
LPU83_0560: Spermidine/putrescine import ATP-binding protein potA [K05847; EC 7.6.2.9]
LPU83_0171: sugar ABC transporter, ATP binding protein [K10111; EC 7.5.2.-]
LPU83_2782: Spermidine/putrescine import ATP-binding protein potA [K10111; EC 7.5.2.-]
thuK (LPU83_2822): Alpha-glucoside transport ATP-binding protein aglK [K10111; EC 7.5.2.-]
smoK (LPU83_3712): sorbitol/mannitol ABC transporter, ATP-binding protein [K10111; EC 7.5.2.-]
malK1 (LPU83_pLPU83d0011): Maltose/maltodextrin import ATP-binding protein MalK [K10111; EC 7.5.2.-]
malK3 (LPU83_pLPU83d0762): Maltose/maltodextrin import ATP-binding protein MalK [K10111; EC 7.5.2.-]
malK5 (LPU83_pLPU83d0781): Maltose/maltodextrin import ATP-binding protein MalK [K10111; EC 7.5.2.-]
lacK1 (LPU83_pLPU83d1419): Lactose transport ATP-binding protein LacK [K10111; EC 7.5.2.-]
malK7 (LPU83_pLPU83d1826): Maltose/maltodextrin import ATP-binding protein MalK [K10111; EC 7.5.2.-]
LPU83_2045: putative sugar ABC transporter [K10112; EC 7.5.2.-]
LPU83_2146: ABC transporter [K10112; EC 7.5.2.-]
LPU83_pLPU83c0043: maltose/maltodextrin transport system ATP-binding protein [K10112; EC 7.5.2.-]
LPU83_pLPU83c0107: sn-glycerol-3-phosphate import ATP-binding protein ugpC [K10112; EC 7.5.2.-]
LPU83_pLPU83c0146: putative ABC transporter ATP-binding protein y4oS [K10112; EC 7.5.2.-]
LPU83_pLPU83c0204: ATP-binding transport protein smoK Protein polK [K10112; EC 7.5.2.-]
ugpC (LPU83_pLPU83c0205): ABC transporter related [K10112; EC 7.5.2.-]
LPU83_pLPU83c0522: putative ABC transporter ATP-binding protein y4oS [K10112; EC 7.5.2.-]
ugpC1 (LPU83_pLPU83d0067): sn-glycerol-3-phosphate import ATP-binding protein UgpC [K10112; EC 7.5.2.-]
LPU83_pLPU83d0148: putative ABC transporter ATP-binding protein y4oS [K10112; EC 7.5.2.-]
msmX (LPU83_pLPU83d0253): Maltodextrin import ATP-binding protein MsmX [K10112; EC 7.5.2.-]
ugpC3 (LPU83_pLPU83d0400): sn-glycerol-3-phosphate import ATP-binding protein UgpC [K10112; EC 7.5.2.-]
yurJ (LPU83_pLPU83d0519): putative ABC transporter ATP-binding protein YurJ [K10112; EC 7.5.2.-]
LPU83_pLPU83d0586: putative ABC transporter ATP-binding protein y4oS [K10112; EC 7.5.2.-]
smoK (LPU83_pLPU83d1294): ATP-binding transport protein SmoK [K10112; EC 7.5.2.-]
ugpC5 (LPU83_pLPU83d1451): sn-glycerol-3-phosphate import ATP-binding protein UgpC [K10112; EC 7.5.2.-]
ugpC7 (LPU83_pLPU83d1498): sn-glycerol-3-phosphate import ATP-binding protein UgpC [K10112; EC 7.5.2.-]
aglK1 (LPU83_pLPU83d1840): Alpha-glucoside transport ATP-binding protein AglK [K10112; EC 7.5.2.-]
LPU83_2786: putative ABC transporter extracellular-binding protein yurO [K10117]
LPU83_pLPU83c0526: putative ABC transporter extracellular-binding protein yurO [K10117]
LPU83_pLPU83d0522: extracellular solute-binding protein [K10117]
LPU83_pLPU83d1291: ABC-type sugar transport system, periplasmic component [K10117]
LPU83_pLPU83d1796: ABC-type sugar transport system, periplasmic component [K10117]
LPU83_2785: putative ABC transporter permease protein yurN [K10118]
LPU83_pLPU83c0525: putative ABC transporter permease protein yurN [K10118]
LPU83_pLPU83d0521: binding-protein-dependent transporters inner membrane component [K10118]
LPU83_pLPU83d1292: permease component of ABC-type sugar transporter [K10118]
LPU83_pLPU83d1795: permease component of ABC-type sugar transporter [K10118]
LPU83_2784: Inner membrane ABC transporter permease protein ycjP [K10119]
LPU83_pLPU83c0524: putative ABC transporter permease protein yurM [K10119]
LPU83_pLPU83d0520: sugar ABC transporter permease [K10119]
LPU83_pLPU83d1293: ABC-type sugar transport system, permease component [K10119]
LPU83_pLPU83d1794: ABC-type sugar transport system, permease component [K10119]
LPU83_pLPU83d1902: ABC-type sugar transport system, periplasmic component [K10188]
lacF (LPU83_pLPU83d1901): Lactose transport system permease protein lacF [K10189]
LPU83_pLPU83d1900: ABC-type sugar transport system, permease component [K10190]
lacK3 (LPU83_pLPU83d1899): Lactose transport ATP-binding protein LacK [K10191]
smoE (LPU83_3715): sorbitol/mannitol ABC transporter, substrate-binding protein [K10227]
smoF (LPU83_3714): sorbitol/mannitol ABC transporter permease [K10228]
smoG (LPU83_3713): sorbitol/mannitol ABC transporter permease [K10229]
aglE (LPU83_0835): Alpha-glucosides-binding periplasmic protein aglE [K10232]
aglF (LPU83_0836): Maltose transport system permease protein malF [K10233]
aglG (LPU83_0837): Alpha-glucoside transport system permease protein aglG [K10234]
aglK (LPU83_0839): Maltose/maltodextrin import ATP-binding protein malK [K10235]
LPU83_pLPU83d0756: ABC-type sugar transport system, periplasmic component [K17241]
LPU83_pLPU83d0757: permease component of ABC-type sugar transporter [K17242]
LPU83_pLPU83d0758: ABC-type sugar transport system, permease component [K17243]
thuE (LPU83_2819): putative ABC transporter-binding protein DR_1438 [K10236]
LPU83_pLPU83d1418: ABC-type sugar transport system, periplasmic component [K10236]
thuF (LPU83_2820): putative ABC transporter permease protein yurN [K10237]
LPU83_pLPU83d1420: permease component of ABC-type sugar transporter [K10237]
thuG (LPU83_2821): putative ABC transporter permease protein yesQ [K10238]
thuG (LPU83_pLPU83d1421): trehalosemaltose ABC transporter [K10238]
sbpA (LPU83_3062): Multiple sugar-binding periplasmic protein sbpA Sugar-binding protein A [K10546]
gguB (LPU83_3060): Xylose transport system permease protein xylH [K10547]
araG (LPU83_3061): L-arabinose transport ATP-binding protein araG [K10548; EC 7.5.2.-]
LPU83_2260: Laminin subunit alpha-2 Laminin M chain [K02067]
LPU83_2258: UPF0393 membrane protein [K02066]
LPU83_2259: Phosphate import ATP-binding protein pstB [K02065]
LPU83_0238: putative outer membrane lipoprotein [K07335]
bmpA (LPU83_2446): Basic membrane protein A2 Immunodominant antigen P39 [K07335]
LPU83_pLPU83c0216: basic membrane lipoprotein [K07335]
LPU83_pLPU83c0717: simple sugar transport system substrate-binding protein [K07335]
LPU83_pLPU83d0290: putative ABC-type transport system, periplasmic component/surface lipoprotein [K07335]
LPU83_0236: putative sugar ABC transporter, permease protein [K23535]
LPU83_2444: putative protein MG120 homolog [K23535]
LPU83_pLPU83c0213: putative ABC transporter permease protein yufP [K23535]
LPU83_pLPU83c0718: putative ABC transporter permease protein yufP [K23535]
LPU83_pLPU83d0288: ABC-type uncharacterized transport system, permease component [K23535]
LPU83_0235: putative sugar ABC transporter, permease protein [K23536]
LPU83_2445: putative ABC transporter permease protein yufQ [K23536]
LPU83_pLPU83c0212: putative ABC transporter permease protein yufQ [K23536]
LPU83_pLPU83c0719: simple sugar transport system permease protein [K23536]
LPU83_pLPU83d0287: putative ABC-type transport system, permease component [K23536]
LPU83_0237: putative sugar ABC transporter, ATP-binding protein [K23537]
LPU83_2443: simple sugar transport system ATP-binding protein [K23537]
LPU83_pLPU83c0214: ABC transporter related [K23537]
LPU83_pLPU83c0722: simple sugar transport system ATP-binding protein [K23537]
LPU83_pLPU83d0289: ATPase component of uncharacterized ABC-type transporter [K23537]
LPU83_2042: putative sugar-binding periplasmic protein [K17315]
LPU83_2143: putative sugar ABC transporter, substrate-binding protein [K17315]
LPU83_2043: putative sugar ABC transporter, permease protein [K17316]
LPU83_2144: sugar ABC transporter [K17316]
LPU83_2044: putative ABC transporter permease protein [K17317]
LPU83_2145: sugar ABC transporter [K17317]
LPU83_0568: HTH-type transcriptional repressor purR Purine nucleotide synthesis repressor [K10439]
LPU83_2202: sugar ABC transporter substrate-binding protein [K10439]
LPU83_3661: HTH-type transcriptional repressor purR Purine nucleotide synthesis repressor [K10439]
rbsB1 (LPU83_pLPU83c0169): simple sugar transport system substrate-binding protein [K10439]
LPU83_pLPU83c0193: simple sugar transport system substrate-binding protein [K10439]
LPU83_pLPU83c0389: ABC transporter periplasmic-binding protein ytfQ [K10439]
rbsB3 (LPU83_pLPU83c0737): ribose transport system substrate-binding protein [K10439]
LPU83_pLPU83d0376: periplasmic binding protein/LacI transcriptional regulator [K10439]
LPU83_pLPU83d1138: sugar ABC transporter substrate-binding protein [K10439]
LPU83_pLPU83d1707: putative substrate-binding component of ABC transporter [K10439]
LPU83_0229: sugar ABC transporter permease [K10440]
lsrC (LPU83_0566): ribose transport system permease protein [K10440]
LPU83_2199: sugar ABC transporter, permease [K10440]
LPU83_3662: ribose transport system permease protein [K10440]
rbsC1 (LPU83_pLPU83c0166): simple sugar transport system permease protein [K10440]
rbsC3 (LPU83_pLPU83c0167): Ribose transport system permease protein rbsC [K10440]
LPU83_pLPU83c0195: simple sugar transport system permease protein [K10440]
rbsC7 (LPU83_pLPU83c0196): simple sugar transport system permease protein [K10440]
rbsC11 (LPU83_pLPU83c0738): ribose transport system permease protein [K10440]
rbsC (LPU83_pLPU83d0375): Ribose transport system permease protein rbsC [K10440]
LPU83_pLPU83d1140: sugar ABC transporter permease [K10440]
LPU83_pLPU83d1705: ABC transporter permease [K10440]
LPU83_0228: putative sugar ABC transporter ATP-binding protein [K10441; EC 7.5.2.7]
LPU83_0567: ribose transport system ATP-binding protein [K10441; EC 7.5.2.7]
LPU83_3663: ribose transport system ATP-binding protein [K10441; EC 7.5.2.7]
rbsA1 (LPU83_pLPU83c0168): simple sugar transport system ATP-binding protein [K10441; EC 7.5.2.7]
LPU83_pLPU83c0194: simple sugar transport system ATP-binding protein [K10441; EC 7.5.2.7]
rbsA5 (LPU83_pLPU83c0391): ribose transport system ATP-binding protein [K10441; EC 7.5.2.7]
rbsA7 (LPU83_pLPU83c0736): ribose transport system ATP-binding protein [K10441; EC 7.5.2.7]
rbsA1 (LPU83_pLPU83d0374): Ribose import ATP-binding protein RbsA 1 [K10441; EC 7.5.2.7]
LPU83_pLPU83d1139: putative ribose/galactose/methyl galactoside import ATP-binding protein 3 [K10441; EC 7.5.2.7]
LPU83_pLPU83d1706: putative ATP-binding ABC transporter protein [K10441; EC 7.5.2.7]
LPU83_2447: ABC transporter periplasmic-binding protein ytfQ [K23508]
LPU83_2449: simple sugar transport system permease protein [K23509]
yjfF (LPU83_2450): inner membrane ABC transporter permease protein YjfF [K23509]
LPU83_2448: simple sugar transport system ATP-binding protein [K10820; EC 7.5.2.9]
xylF (LPU83_3068): D-xylose transport system substrate-binding protein [K10543]
LPU83_pLPU83d1809: ABC-type xylose transport system, periplasmic component [K10543]
xylH (LPU83_3069): Xylose transport system permease protein xylH [K10544]
LPU83_pLPU83d1811: ABC-type xylose transport system, permease component [K10544]
xylG (LPU83_3070): D-xylose transport system ATP-binding protein [K10545; EC 7.5.2.10]
LPU83_pLPU83d1810: ABC-type sugar transport system, ATPase component [K10545; EC 7.5.2.10]
frcB (LPU83_0537): HTH-type transcriptional repressor purR Purine nucleotide synthesis repressor [K10552]
frcC (LPU83_0538): fructose transport system permease protein [K10553]
CYSA (LPU83_0539): Sulfate/thiosulfate import ATP-binding protein cysA [K10554]
LPU83_pLPU83d1549: rhamnose ABC transporter, rhamnose-binding protein [K10559]
LPU83_pLPU83d1547: permease component of ribose/xylose/arabinose/galactoside ABC-type transporter [K10560]
LPU83_pLPU83d1546: permease component of ribose/xylose/arabinose/galactoside ABC-type transporter [K10561]
rbsA3 (LPU83_pLPU83d1548): Ribose import ATP-binding protein RbsA 3 [K10562; EC 7.5.2.-]
LPU83_pLPU83c0534: D-ribose-binding periplasmic protein [K17202]
LPU83_pLPU83c0531: ribose transport system permease protein [K17203]
LPU83_pLPU83c0532: ribose transport system ATP-binding protein [K17204]
mocB1 (LPU83_2615): simple sugar transport system substrate-binding protein [K17213]
mocB3 (LPU83_4167): simple sugar transport system substrate-binding protein [K17213]
LPU83_4169: simple sugar transport system permease protein [K17214]
LPU83_4168: simple sugar transport system ATP-binding protein [K17215]
LPU83_2374: Maltose-binding periplasmic protein MMBP [K17237]
LPU83_2373: Maltose transport system permease protein malF [K17238]
LPU83_2372: putative ABC transporter permease protein yesQ [K17239]
LPU83_2371: ABC transporter related [K17240]
LPU83_2059: putative ABC transporter-binding protein [K17321]
LPU83_2056: sn-glycerol-3-phosphate transport system permease protein [K17322]
LPU83_2057: Maltose transport system permease protein malG [K17323]
potA1 (LPU83_2054): Spermidine/putrescine import ATP-binding protein [K17324]
potA3 (LPU83_2055): Spermidine/putrescine import ATP-binding protein potA [K17325]
ugpB (LPU83_0390): sn-glycerol 3-phosphate ABC transporter substrate-binding protein [K05813]
ugpA (LPU83_0391): sn-glycerol-3-phosphate ABC transporter membrane protein [K05814]
ugpE (LPU83_0392): binding-protein-dependent transport system inner membrane component [K05815]
ugpC (LPU83_0393): sn-glycerol-3-phosphate ABC transporter ATPase [K05816; EC 7.6.2.10]
pstS (LPU83_0640): Phosphate-binding protein pstS PBP [K02040]
pstC (LPU83_0641): Phosphate transport system permease protein pstC [K02037]
pstA (LPU83_0642): Phosphate transport system permease protein pstA [K02038]
pstB (LPU83_0643): phosphate transport system ATP-binding protein [K02036; EC 7.3.2.1]
LPU83_0284: putative phosphonate ABC transporter substrate-binding protein [K02044]
phnE1 (LPU83_0285): putative phosphonate ABC transporter permease [K02042]
phnE3 (LPU83_0286): putative phosphonate ABC transporter permease [K02042]
phnE5 (LPU83_0287): putative phosphonate ABC transporter permease [K02042]
phnC (LPU83_0283): putative phosphonate ABC transporter ATP-binding [K02041; EC 7.3.2.2]
occT1 (LPU83_pLPU83d1408): Octopine-binding periplasmic protein [K10018]
occT3 (LPU83_pLPU83d1492): Octopine-binding periplasmic protein [K10018]
occM1 (LPU83_pLPU83d1410): Octopine transport system permease protein occM [K10019]
occM3 (LPU83_pLPU83d1494): Octopine transport system permease protein occM [K10019]
occQ1 (LPU83_pLPU83d1411): Octopine transport system permease protein occQ [K10020]
occQ3 (LPU83_pLPU83d1493): Octopine transport system permease protein occQ [K10020]
occP1 (LPU83_pLPU83d1409): Octopine permease ATP-binding protein P [K10021; EC 7.4.2.1]
occP3 (LPU83_pLPU83d1495): Octopine permease ATP-binding protein P [K10021; EC 7.4.2.1]
aapJ (LPU83_2600): putative amino-acid ABC transporter-binding protein yhdW [K09969]
aapQ (LPU83_2601): General L-amino acid transport system permease protein aapQ [K09970]
aapM (LPU83_2602): Inner membrane amino-acid ABC transporter permease protein yhdY [K09971]
aapP (LPU83_2603): general L-amino acid transport system ATP-binding protein [K09972; EC 7.4.2.1]
LPU83_4095: putative amino acid ABC transporter, substrate-binding protein [K02424]
LPU83_4096: putative amino acid ABC transporter, permease protein [K10009]
LPU83_4097: amino acid transport system ATP-binding protein [K10010; EC 7.4.2.1]
LPU83_0074: putative amino acid ABC transporter substrate-binding protein [K23061]
LPU83_0075: putative polar amino acid ABC transporter, inner membrane subunit [K23062]
occM (LPU83_0076): putative amino acid ABC transporter permease protein [K23063]
glnQ (LPU83_0077): ABC transporter, nucleotide binding/ATPase protein [K23064; EC 7.4.2.1]
LPU83_2317: Leucine-specific-binding protein LS-BP [K01999]
braC (LPU83_2996): Leu/Ile/Val-binding protein LIV-BP [K01999]
livK (LPU83_3200): Leu/Ile/Val-binding protein homolog 2 [K01999]
LPU83_3298: Leu/Ile/Val-binding protein homolog 5 [K01999]
LPU83_pLPU83c0411: Leu/Ile/Val-binding protein homolog 1 [K01999]
LPU83_pLPU83d0049: ABC-type branched-chain amino acid transport system, periplasmic component [K01999]
LPU83_pLPU83d0119: Leu/Ile/Val-binding protein homolog 6 [K01999]
LPU83_pLPU83d0821: Leu/Ile/Val-binding protein homolog 1 [K01999]
LPU83_1423: High-affinity branched-chain amino acid transport system permease protein braD [K01997]
braD (LPU83_3205): Galactoside transport system permease protein mglC homolog [K01997]
LPU83_3295: hypothetical protein [K01997]
LPU83_pLPU83c0414: High-affinity branched-chain amino acid transport system permease protein braD [K01997]
LPU83_pLPU83d0046: branched-chain amino acid ABC-type transport system, permease component [K01997]
livM (LPU83_3204): High-affinity branched-chain amino acid transport system permease protein braE [K01998]
LPU83_3294: High-affinity branched-chain amino acid transport system permease protein livM LIV-I protein M [K01998]
braE (LPU83_pLPU83c0415): High-affinity branched-chain amino acid transport system permease protein braE [K01998]
LPU83_pLPU83d0045: ABC-type branched-chain amino acid transport system, permease component [K01998]
braF (LPU83_3203): Phosphate import ATP-binding protein pstB [K01995]
LPU83_3297: Sulfate/thiosulfate import ATP-binding protein cysA [K01995]
livG (LPU83_pLPU83c0412): branched-chain amino acid transport system ATP-binding protein [K01995]
LPU83_pLPU83d0048: ABC-type branched-chain amino acid transport system, ATPase component [K01995]
braG (LPU83_3202): Phosphate import ATP-binding protein pstB [K01996]
livF (LPU83_3296): Phosphate import ATP-binding protein pstB [K01996]
livF (LPU83_pLPU83c0413): branched-chain amino acid transport system ATP-binding protein [K01996]
LPU83_pLPU83d0047: ABC-type branched-chain amino acid transport system, ATPase component [K01996]
metQ (LPU83_pLPU83d1878): D-methionine-binding lipoprotein metQ [K02073]
LPU83_pLPU83d1876: ABC-type metal ion transport system, permease component [K02072]
metN (LPU83_pLPU83d1877): Methionine import ATP-binding protein MetN [K02071]
LPU83_pLPU83c0340: Aliphatic amidase expression-regulating protein [K11959]
LPU83_pLPU83c0341: High-affinity branched-chain amino acid transport system permease protein braD [K11960]
LPU83_pLPU83c0342: High-affinity branched-chain amino acid transport system permease protein livM LIV-I protein M [K11961]
LPU83_pLPU83c0343: putative branched-chain amino acid transport ATP-binding protein livG [K11962]
LPU83_pLPU83c0344: putative branched-chain amino acid transport ATP-binding protein livF [K11963]
oppA (LPU83_0085): oligopeptide ABC transporter, substrate-binding protein [K15580]
oppB (LPU83_0084): oligopeptide ABC transporter, permease protein [K15581]
oppC (LPU83_0083): transmembrane component of ABC transporter protein [K15582]
oppD (LPU83_0082): oligopeptide ABC transporter, ATP-binding protein [K15583]
oppF (LPU83_0081): oligopeptide ABC transporter, ATP-binding protein [K10823]
dppA1 (LPU83_0874): Periplasmic dipeptide transport protein Dipeptide-binding protein [K12368]
dppB1 (LPU83_0875): dipeptide transport system permease protein [K12369]
dppC1 (LPU83_0876): Dipeptide transport system permease protein dppC [K12370]
dppD1 (LPU83_0877): Phosphate import ATP-binding protein pstB 2 [K12371]
dppF1 (LPU83_0878): Phosphate import ATP-binding protein pstB [K12372]
LPU83_0256: putative peptide ABtransporter, substrate-binding protein [K13893]
LPU83_0255: putative peptide ABC transporter, permease protein [K13894]
LPU83_0254: peptide ABC transporter, permease protein [K13895]
LPU83_0253: putative peptide ABC transporter, ATP binding protein [K13896]
fhuC (LPU83_pLPU83d1367): Iron(3+)-hydroxamate import ATP-binding protein FhuC [K10829; EC 7.2.2.16]
LPU83_2154: cobalamin biosynthesis protein [K09815]
LPU83_2156: zinc uptake ABC transporter, permease protein [K09816]
znuC (LPU83_2155): zinc uptake ABC transporter, ATP-binding protein [K09817; EC 7.2.2.20]
bioY (LPU83_1031): putative biotin transporter bioY [K03523]
bioN (LPU83_1032): putative ABC transporter ATP-binding protein BL0043 [K16783]
bioM (LPU83_1033): Sulfate/thiosulfate import ATP-binding protein cysA [K16784; EC 7.6.2.-]
LPU83_pLPU83d1091: hypothetical protein [K09691; EC 7.5.2.14]
macB1 (LPU83_1674): ATP-binding/permease protein [K09808]
LPU83_1675: putative lipoprotein ABC transporter, ATP-binding protein [K09810; EC 7.6.2.-]
ccmC (LPU83_3976): Heme exporter protein C [K02195]
ccmB (LPU83_3975): Heme exporter protein B [K02194]
ccmA (LPU83_3974): cytochrome c biogenesis protein CcmA [K02193; EC 7.6.2.5]
LPU83_1410: putative protein RP871 [K07091]
LPU83_1409: Lipopolysaccharide export system permease protein lptG [K11720]
LPU83_0494: ABC transporter ATP-binding component [K06861; EC 7.5.2.5]
ftsX (LPU83_3830): cell division protein [K09811]
ftsE (LPU83_3829): cell division ATP-binding protein [K09812]
LPU83_0260: multidrug ABC transporter ATP-binding protein [K11085; EC 7.5.2.6]
LPU83_3342: Lipid A export ATP-binding/permease protein msbA [K11085; EC 7.5.2.6]
LPU83_pLPU83d0145: ABC-type multidrug transport system, ATPase and permease component [K18889]
LPU83_pLPU83d0146: ABC-type multidrug transport system, ATPase and permease component [K18890]
cyaB (LPU83_pLPU83d0267): Cyclolysin secretion/processing ATP-binding protein CyaB [K11004]
LPU83_1367: Iron-sulfur clusters transporter atm1, mitochondrial [K24821]
LPU83_2416: Lipid A export ATP-binding/permease protein msbA [K18893]
LPU83_2941: Lipid A export ATP-binding/permease protein msbA [K18893]
vcaM (LPU83_2943): Lipid A export ATP-binding/permease protein msbA [K18893]
vcaM (LPU83_pLPU83c0569): putative ABC transporter ATP-binding protein HI1051 [K18893]
LPU83_1150: Leukotoxin translocation ATP-binding protein lktB [K12541]
prsD (LPU83_pLPU83d1427): Type I secretion system ATP-binding protein PrsD [K12536]
cydC (LPU83_2830): Lipid A export ATP-binding/permease protein msbA [K16012]
cydD (LPU83_2829): Lipid A export ATP-binding/permease protein msbA [K16013]
LPU83_4073: putative ABC transporter protein, ATP-binding and permease domains [K02471]
LPU83_pLPU83c0608: putative ABC transporter ATP-binding protein HI0036 [K02471]
